A KEGG organism pathway
Organism: Nautilia profundicola (Prokaryotes > Bacteria > Campylobacterota > Nautilia)
Derived from the reference map by orthology, which does not show that the pathway is active here.

[Reaction sequence 1 (genes listed for only part of it)]
Step 1: Pyruvate => (R)-2-Methylmalate. Reaction R07399. No gene is listed for this step.
Step 2: (R)-2-Methylmalate <=> 2-Methylmaleate. (R)-2-Methylmalate <=> 2-Methylmaleate + H2O (R03896, EC 4.2.1.35). Catalysed by 3-isopropylmalate/(R)-2-methylmalate dehydratase large subunit: leuC (NAMH_1751); 3-isopropylmalate/(R)-2-methylmalate dehydratase small subunit: leuD (NAMH_1247).
Step 3: 2-Methylmaleate <=> D-erythro-3-Methylmalate. 2-Methylmaleate + H2O <=> D-erythro-3-Methylmalate (R03898, EC 4.2.1.35). Catalysed by 3-isopropylmalate/(R)-2-methylmalate dehydratase large subunit: leuC; 3-isopropylmalate/(R)-2-methylmalate dehydratase small subunit: leuD.
Step 4: D-erythro-3-Methylmalate <=> 2-Oxobutanoate. 2-Oxobutanoate + CO2 + NADH + H+ <=> D-erythro-3-Methylmalate + NAD+ (R00994, EC 1.1.1.85). Catalysed by 3-isopropylmalate dehydrogenase: leuB (NAMH_1248).

[Further reactions]
Pyruvate => (S)-2-Acetolactate. (S)-2-Acetolactate + CO2 <=> 2 Pyruvate (R00226, EC 2.2.1.6). Catalysed by acetolactate synthase I/II/III large subunit: ilvB (NAMH_0809); acetolactate synthase I/III small subunit: ilvN (NAMH_0810).
Itaconate <=> Itaconyl-CoA. ATP + Itaconate + CoA <=> ADP + Orthophosphate + Itaconyl-CoA (R02404, EC 6.2.1.5). Catalysed by succinyl-CoA synthetase alpha subunit: NAMH_1230; succinyl-CoA synthetase beta subunit: NAMH_1231.

Name of this pathway: C5-Branched dibasic acid metabolism - Nautilia profundicola
KEGG pathway nam00660
Class: Metabolism > Carbohydrate metabolism
